One subsystem of AGORA2 Eggerthella lenta DSM 11767, a genome-scale metabolic model of Eggerthella lenta DSM 11767, version 2.01: 8 reactions and 16 genes.

1. D-Glutamate hydro-lyase (cyclizing)
   D-Glutamate <=> 5-Oxo-D-proline + Water  (cytosol)
   Genes: Eggerthella_lenta_DSM11767.CDS.1005_CDS or Eggerthella_lenta_DSM11767.CDS.1005

2. glutamate racemase, EC 5.1.1.3
   D-Glutamate <=> L-glutamate  (cytosol)
   Genes: Eggerthella_lenta_DSM11767.CDS.1164_CDS or Eggerthella_lenta_DSM11767.CDS.1164

3. ATP:L-glutamate 1-phosphotransferase
   ATP + L-glutamate + proton <=> ADP + L-Glutamyl 1-phosphate  (cytosol)
   Genes: Eggerthella_lenta_DSM11767.CDS.1414_CDS or Eggerthella_lenta_DSM11767.CDS.1414

4. Glutamine Synthetase, EC 6.3.1.2
   ATP + L-glutamate + Ammonium => ADP + L-glutamine + proton + hydrogenphosphate  (cytosol)
   Genes: (Eggerthella_lenta_DSM11767.CDS.2948_CDS or Eggerthella_lenta_DSM11767.CDS.2948) or (Eggerthella_lenta_DSM11767.CDS.1104_CDS or Eggerthella_lenta_DSM11767.CDS.1104)

5. L-Glutamate:NADP+ oxidoreductase (transaminating), EC 1.4.1.13
   2 L-glutamate + Nicotinamide adenine dinucleotide phosphate <=> 2-Oxoglutarate + L-glutamine + proton + Nicotinamide adenine dinucleotide phosphate - reduced  (cytosol)
   Genes: (Eggerthella_lenta_DSM11767.CDS.1855 or Eggerthella_lenta_DSM11767.CDS.1855_CDS) and unknown gene

6. glutamate dehydrogenase (NADP), EC 1.4.1.4
   L-glutamate + Water + Nicotinamide adenine dinucleotide phosphate <=> 2-Oxoglutarate + proton + Nicotinamide adenine dinucleotide phosphate - reduced + Ammonium  (cytosol)
   Genes: Eggerthella_lenta_DSM11767.CDS.1439_CDS or Eggerthella_lenta_DSM11767.CDS.1439

7. Glutamate Decarboxylase, EC 4.1.1.15
   L-glutamate + proton => 4-Aminobutanoate + Carbon dioxide  (cytosol)
   Genes: Eggerthella_lenta_DSM11767.CDS.3198 or Eggerthella_lenta_DSM11767.CDS.3198_CDS

8. 1-pyrroline-5-carboxylate dehydrogenase, EC 1.5.1.12
   1-Pyrroline-5-carboxylate + 2 Water + Nicotinamide adenine dinucleotide => L-glutamate + proton + Nicotinamide adenine dinucleotide - reduced  (cytosol)

Subsystem: Glutamate metabolism